Butanoate metabolism in Mycobacterium vaccae 95051
Subsystem of EMBL GEMs Mycobacterium vaccae 95051, a genome-scale metabolic model of Mycobacterium vaccae 95051. It holds 4 reactions and 4 genes.
The model file names no subsystems; reactions are grouped by the subsystem or pathway that their identifiers have in BiGG, VMH, KEGG or MetaCyc, so a group may be only a fragment of its pathway.

- NAD+ + R R 2 3 Butanediol ⇌ H+ + NADH + R Acetoin in the cytosol. R R  butanediol dehydrogenase (EC 1.1.1.4), encoded by WP_003931232.1 or WP_003931512.1.
- NAD+ + R Acetoin → H+ + NADH + Diacetyl in the cytosol. Acetoin dehydrogenase (EC 1.1.1.303), encoded by WP_003932794.1.
- NADP+ + R Acetoin → H+ + NADPH + Diacetyl in the cytosol. Acetoin dehydrogenase, encoded by WP_003932794.1.
- CO2 + H2O ⇌ H+ + Bicarbonate in the cytosol. HCO3 equilibration reaction (EC 4.2.1.1), encoded by WP_003930668.1 (can also be spontaneous).